Pathway: Teichoic acid biosynthesis - Gluconobacter frateurii
KEGG pathway gfa00552
Organism: Gluconobacter frateurii (Prokaryotes > Bacteria > Alphaproteobacteria > Gluconobacter)
Derived from the reference map by orthology, which does not show that the pathway is active here.
Class: Metabolism > Glycan biosynthesis and metabolism

[Reactions]
* di-trans,poly-cis-Undecaprenyl diphosphate => di-trans,poly-cis-Undecaprenyl phosphate. di-trans,poly-cis-Undecaprenyl diphosphate + H2O <=> di-trans,poly-cis-Undecaprenyl phosphate + Orthophosphate (R05627, EC 3.6.1.27). Catalysed by undecaprenyl-diphosphatase: MKW11_00140.
